A KEGG organism pathway
Organism: Myroides odoratus (Prokaryotes > Bacteria > Bacteroidota > Myroides)
The steps and any description are KEGG's general ones. This genome's genes are matched to them by orthology.

[Interactions and regulation (reference wiring, genes placed by orthology)]
- I6I89_05675 [acrA] group (I6I89_05675 [acrA], I6I89_06425 [acrA], I6I89_08415 [acrA], I6I89_11120 [acrA], I6I89_11585 [acrA], I6I89_14450 [acrA], I6I89_18405 [acrA]) binds I6I89_05485 [tolC] group (I6I89_05485 [tolC], I6I89_14100 [tolC], I6I89_18065 [tolC], I6I89_14445 [tolC]).
- lpxA activates KDO2-lipid A.

[Genes]
- eptA (I6I89_08730): phosphoethanolamine--lipid A transferase EptA [K03760; EC 2.7.8.43]
- I6I89_11350: N-acetylmuramoyl-L-alanine amidase [K01448; EC 3.5.1.28]
- I6I89_01975: peptidylprolyl isomerase [K03767; EC 5.2.1.8]
- I6I89_05675: efflux RND transporter periplasmic adaptor subunit [K03585]
- I6I89_06425: efflux RND transporter periplasmic adaptor subunit [K03585]
- I6I89_08415: efflux RND transporter periplasmic adaptor subunit [K03585]
- I6I89_11120: efflux RND transporter periplasmic adaptor subunit [K03585]
- I6I89_11585: efflux RND transporter periplasmic adaptor subunit [K03585]
- I6I89_14450: efflux RND transporter periplasmic adaptor subunit [K03585]
- I6I89_18405: efflux RND transporter periplasmic adaptor subunit [K03585]
- I6I89_05485: TolC family protein [K12340]
- I6I89_14100: TolC family protein [K12340]
- I6I89_18065: TolC family protein [K12340]
- I6I89_14445: TolC family protein [K12340]
- lpxA (I6I89_05175): acyl-ACP--UDP-N-acetylglucosamine O-acyltransferase [K00677; EC 2.3.1.129]

This pathway is Cationic antimicrobial peptide (CAMP) resistance - Myroides odoratus.
KEGG pathway moa01503
Class: Human Diseases > Drug resistance: antimicrobial

Cationic antimicrobial peptides (CAMPs) play an important role in host defense against microbial infection and are key components of the innate immune response. These are found among all classes of life ranging from prokaryotes to humans. In addition to the natural peptides, thousands of synthetic variants have been produced. CAMPs weaken the integrity of the bacterial inner and outer membranes and subsequently kill bacterial cells. On the other hand, bacteria have developed a number of mechanisms against CAMPs. These resistance mechanisms include decreased affinity to CAMPs by substitution of anionic cell surface constituents with cationic molecules; biosynthesis and crosslinking of cell envelope components; external trapping mechanisms that bind or neutralize the CAMPs by direct secretion of proteins, or the release of CAMPs binding molecules from the host cell surface; membrane efflux pumps; and production of peptidases.
